# Pinene, camphor and geraniol degradation - Aeromonas rivuli
KEGG pathway ariv00907
Organism: Aeromonas rivuli (Prokaryotes > Bacteria > other Gammaproteobacteria > Aeromonas)
Derived from the reference map by orthology, which does not show that the pathway is active here.
Class: Metabolism > Metabolism of terpenoids and polyketides

Reactions:
  3-Hydroxy-3-(4-methylpent-3-en-1-yl)glutaryl-CoA => 7-Methyl-3-oxo-6-octenoyl-CoA. 3-Hydroxy-3-(4-methylpent-3-en-1-yl)glutaryl-CoA <=> 7-Methyl-3-oxo-6-octenoyl-CoA + Acetate (R08090, EC 4.1.3.4). Catalysed by hydroxymethylglutaryl-CoA lyase: KYK33_11455.
  7-Methyl-3-oxo-6-octenoyl-CoA => 5-Methylhex-4-enoyl-CoA. 7-Methyl-3-oxo-6-octenoyl-CoA + CoA <=> 5-Methylhex-4-enoyl-CoA + Acetyl-CoA (R08091, EC 2.3.1.16). Catalysed by acetyl-CoA acyltransferase: fadI (KYK33_09265), fadA (KYK33_19730).
  (2E)-5-Methylhexa-2,4-dienoyl-CoA => 3-Hydroxy-5-methylhex-4-enoyl-CoA. (2E)-5-Methylhexa-2,4-dienoyl-CoA + H2O <=> 3-Hydroxy-5-methylhex-4-enoyl-CoA (R08093, EC 4.2.1.17). Catalysed by 3-hydroxyacyl-CoA dehydrogenase / enoyl-CoA hydratase / 3-hydroxybutyryl-CoA epimerase: fadJ (KYK33_09270); 3-hydroxyacyl-CoA dehydrogenase / enoyl-CoA hydratase / 3-hydroxybutyryl-CoA epimerase / enoyl-CoA isomerase: fadB (KYK33_19725).
  3-Hydroxy-5-methylhex-4-enoyl-CoA => 5-Methyl-3-oxo-4-hexenoyl-CoA. 3-Hydroxy-5-methylhex-4-enoyl-CoA + NAD+ <=> 5-Methyl-3-oxo-4-hexenoyl-CoA + NADH + H+ (R08094, EC 1.1.1.35). Catalysed by 3-hydroxyacyl-CoA dehydrogenase / enoyl-CoA hydratase / 3-hydroxybutyryl-CoA epimerase: fadJ; 3-hydroxyacyl-CoA dehydrogenase / enoyl-CoA hydratase / 3-hydroxybutyryl-CoA epimerase / enoyl-CoA isomerase: fadB.
  5-Methyl-3-oxo-4-hexenoyl-CoA => 3-Methylcrotonyl-CoA. 5-Methyl-3-oxo-4-hexenoyl-CoA + CoA <=> 3-Methylcrotonyl-CoA + Acetyl-CoA (R08095, EC 2.3.1.16). Catalysed by acetyl-CoA acyltransferase: fadI, fadA.
  cis-2-Methyl-5-isopropylhexa-2,5-dienoyl-CoA => 3-Hydroxy-2,6-dimethyl-5-methylene-heptanoyl-CoA. cis-2-Methyl-5-isopropylhexa-2,5-dienoyl-CoA + H2O <=> 3-Hydroxy-2,6-dimethyl-5-methylene-heptanoyl-CoA (R06411, EC 4.2.1.17). Catalysed by 3-hydroxyacyl-CoA dehydrogenase / enoyl-CoA hydratase / 3-hydroxybutyryl-CoA epimerase: fadJ; 3-hydroxyacyl-CoA dehydrogenase / enoyl-CoA hydratase / 3-hydroxybutyryl-CoA epimerase / enoyl-CoA isomerase: fadB.
  trans-2-Methyl-5-isopropylhexa-2,5-dienoyl-CoA => 3-Hydroxy-2,6-dimethyl-5-methylene-heptanoyl-CoA. trans-2-Methyl-5-isopropylhexa-2,5-dienoyl-CoA + H2O <=> 3-Hydroxy-2,6-dimethyl-5-methylene-heptanoyl-CoA (R06412, EC 4.2.1.17). Catalysed by 3-hydroxyacyl-CoA dehydrogenase / enoyl-CoA hydratase / 3-hydroxybutyryl-CoA epimerase: fadJ; 3-hydroxyacyl-CoA dehydrogenase / enoyl-CoA hydratase / 3-hydroxybutyryl-CoA epimerase / enoyl-CoA isomerase: fadB.
